Organism: Desulfuromusa kysingii. Proteins placed by automatic annotation (unreviewed entries).

Sub-pathway: L-tryptophan from chorismate
Step 1 of 5: anthranilate synthase (EC 4.1.3.27). Genes: trpE (SAMN05660420_00745, A0A1H3X0X7)
  chorismate + L-glutamine = anthranilate + pyruvate + L-glutamate + H(+) [RHEA:21732]
Step 2 of 5: anthranilate phosphoribosyltransferase (EC 2.4.2.18). Genes: trpD (SAMN05660420_00743, A0A1H3WYN9)
  N-(5-phospho-beta-D-ribosyl)anthranilate + diphosphate = 5-phospho-alpha-D-ribose 1-diphosphate + anthranilate [RHEA:11768]
Step 3 of 5: phosphoribosylanthranilate isomerase (EC 5.3.1.24). Genes: trpF (SAMN05660420_00741, A0A1H3X128)
  N-(5-phospho-beta-D-ribosyl)anthranilate = 1-(2-carboxyphenylamino)-1-deoxy-D-ribulose 5-phosphate [RHEA:21540]
Step 4 of 5: indole-3-glycerol-phosphate synthase (EC 4.1.1.48). Genes: trpC (SAMN05660420_00742, A0A1H3WZ81)
  1-(2-carboxyphenylamino)-1-deoxy-D-ribulose 5-phosphate + H(+) = (1S,2R)-1-C-(indol-3-yl)glycerol 3-phosphate + CO2 + H2O [RHEA:23476]
Step 5 of 5: tryptophan synthase (EC 4.2.1.20). Genes: trpA (SAMN05660420_00738, A0A1H3WYH3), trpB (SAMN05660420_00740, A0A1H3WZ43), trpB (SAMN05660420_01582, A0A1H3ZLU7)
  (1S,2R)-1-C-(indol-3-yl)glycerol 3-phosphate + L-serine = D-glyceraldehyde 3-phosphate + L-tryptophan + H2O [RHEA:10532]

Pathway: L-tryptophan biosynthesis (amino-acid biosynthesis) in Desulfuromusa kysingii.
